Organism: Christiangramia sabulilitoris. Proteins placed by automatic annotation (unreviewed entries).

Sub-pathway: sirohydrochlorin from precorrin-2
Step 1 of 1: precorrin-2 dehydrogenase (EC 1.3.1.76). Genes: FGM01_11335 (A0A550HZE5)
  precorrin-2 + NAD(+) = sirohydrochlorin + NADH + 2 H(+) [RHEA:15613]

Pathway: siroheme biosynthesis (porphyrin-containing compound metabolism) in Christiangramia sabulilitoris.
